Exchange and demand reactions in Corynebacterium nuruki S6 4
Subsystem of EMBL GEMs Corynebacterium nuruki S6 4, a genome-scale metabolic model of Corynebacterium nuruki S6 4. It holds 134 reactions.

Boundary reactions, extracellular space, both ways: D-Glucose; H2O; H+; 2-Phosphoglycolate; L-Leucine; 3 Hydroxyphenylacetic acid; 4-Hydroxybenzoate; L-Alanine; Chloride; L-alanine-D-glutamate-meso-2,6-diaminoheptanedioate-D-alanine; L-Arabinose; 4-Aminobutanoate; Acetoacetate; Acetaldehyde; Choline; Phosphate; Acetyl-cystine-bimane; Ammonium; Adenine; Acetamide; L-Malate; L-Asparagine; D-Alanine; L-Glutamine; Glycine; L-Threonine; Allantoin; Maltose; N-Acetyl-D-glucosamine(anhydrous)N-Acetylmuramic acid; D Arabinose; Fe3+; Ornithine; L-Aspartate; Arsenite; Arsenate; Potassium; L-Proline; Beta-Alanine; Cellobiose; Bimane; Butanesulfonate; Butanesulfonate; Butyrate (n-C4:0); Benzoate; Calcium; Citrate; Magnesium; Mn2+; Co2+; Zinc; Succinate; Formate; CO2; Cu2+; O2; L-Glutamate; Diacetyl; Decanoate (n-C10:0); D-Lactate; Deoxyribose; D-Serine; Hexadecenoate (n-C16:1); Octadecanoate (n-C18:0); Octadecenoate (n-C18:1); Ethanolamine; Ethanesulfonate; Fe2+; Enterochelin; Fe-enterobactin; Formamide; Folate; D-Fructose; Fumarate; Sn-Glycero-3-phosphoethanolamine; D-Galactose; Reduced glutathione; D-Gluconate; D-Glucuronate; Beta-1,3/1,4-glucan (Barley, n=6, Glc beta1->3,4 Glc); Beta-1,3/1,4-glucan (Barley, n=4, Glc beta1->3,4 Glc); Glycine betaine; Glycolate; Guanine; Hydrogen sulfide; Protoheme; 4-Hydroxyphenylacetate; Hypoxanthine; Hexanoate (n-C6:0); Taurine; Indole 3 acetaldehyde; L-Isoleucine; Myo-Inositol; Isethionic acid; Isethionate; Lactose; L-Lactate; Laminaribiose; Maltoheptaose; Melibiose; L-Methionine; Methanesulfonate; Nitrous oxide; NMN; Nitrite; Nitric oxide; Undecaprenyl diphosphate galactose-rhamnose-mannose-abequose-acetyl; Octanoate (n-C8:0); Phenylacetic acid; (R)-Pantothenate; Phenylpropanoate; Phosphonate; Putrescine; Pyruvate; Sulfate; Urate; L-Valine; Raffinose; Spermidine; Urea; D-Ribose; Salmochelin-S4-Fe-III; Salmochelin-S4; Shikimate; Sulfur; Sucrose; Sulfoacetate; Trehalose; Thiosulfate; Undecaprenyl phosphate; Uracil; Xanthine.

Boundary reactions, cytosol, leaves the system: 4-Hydroxy-benzyl alcohol; 5'-deoxyribose; Siroheme.